Organism: Candidatus Nesciobacter abundans. Proteins placed by automatic annotation (unreviewed entries).

Sub-pathway: protein N(6)-(lipoyl)lysine from octanoyl-[acyl-carrier-protein]
Step 1 of 2: lipoyl(octanoyl) transferase (EC 2.3.1.181). Genes: lipB (FZC36_01205, A0A5C0UI40)
  octanoyl-[ACP] + L-lysyl-[protein] = N(6)-octanoyl-L-lysyl-[protein] + holo-[ACP] + H(+) [RHEA:17665]
Step 2 of 2: lipoyl synthase (EC 2.8.1.8). Genes: lipA (FZC36_00560, A0A5C0UGS2)
  [[Fe-S] cluster scaffold protein carrying a second [4Fe-4S](2+) cluster] + N(6)-octanoyl-L-lysyl-[protein] + 2 oxidized [2Fe-2S]-[ferredoxin] + 2 S-adenosyl-L-methionine + 4 H(+) = [[Fe-S] cluster scaffold protein] + N(6)-[(R)-dihydrolipoyl]-L-lysyl-[protein] + 4 Fe(3+) + 2 hydrogen sulfide + 2 5'-deoxyadenosine + 2 L-methionine + 2 reduced [2Fe-2S]-[ferredoxin] [RHEA:16585]

Pathway: protein lipoylation via endogenous pathway (protein modification) in Candidatus Nesciobacter abundans.
